Htr3a
Organism: Mus musculus (translated from human by orthology)
Evidence: text mining, prediction, high-throughput screens or automatic expansion of pathway diagrams; not curated as such by hand
Identifier: P23979
Protein name: 5-hydroxytryptamine receptor 3A

Text-mined or predicted regulation:
Transcription factors without a cited paper, each regulates transcription of Htr3a: Ctcf, Egr1, Stat1 [PAZAR, DoRothEA confidence D]